D-ribose degradation in Pasteurella dagmatis ATCC 43325

Class: Carbohydrate metabolism. Proteins placed by automatic annotation (unreviewed entries).

Sub-pathway: D-ribose 5-phosphate from beta-D-ribopyranose
Step 1 of 2: D-ribose pyranase (EC 5.4.99.62). Genes: rbsD (HMPREF0621_1792, C9PS18)
  beta-D-ribopyranose = beta-D-ribofuranose [RHEA:25432]
Step 2 of 2: ribokinase (EC 2.7.1.15). Genes: rbsK (HMPREF0621_1796, C9PS22)
  D-ribose + ATP = D-ribose 5-phosphate + ADP + H(+) [RHEA:13697]
